Organism: Anoxybacillus flavithermus WK1, genome GCF_000019045.1 (Bacilli); 3 of 4 orthologous groups of one pathway present.

- SerA, Phosphoglycerate dehydrogenase (COG0111; EC 1.1.1.95): AFLV_RS05660 (WP_012574696.1, 549 aa)
- SerC, Phosphoserine aminotransferase (COG1932; EC 2.6.1.52): AFLV_RS11855 (WP_012575825.1, 358 aa)
- GlyA, Glycine/serine hydroxymethyltransferase (COG0112; EC 2.1.2.1): AFLV_RS14115 (WP_041639136.1, 411 aa)
Not found in this genome: SerB (COG0560)

Pathway or system: Serine biosynthesis.
